DTDP-L-rhamnose biosynthesis in Microbacterium kyungheense

Class: Carbohydrate biosynthesis. Proteins placed by automatic annotation (unreviewed entries).

Other members. Genes: FB391_0786 (A0A543FKV4)
